Phenylalanine metabolism - Candidatus Vidania fulgoroideorum
KEGG pathway vfg00360
Organism: Candidatus Vidania fulgoroideorum (Prokaryotes > Bacteria > Betaproteobacteria > Vidania)
The steps and any description are KEGG's general ones. This genome's genes are matched to them by orthology.
Only part of this genome's gene assignments is listed here.
Class: Metabolism > Amino acid metabolism

Reactions
- Phenylpyruvate <=> L-Phenylalanine. L-Phenylalanine + 2-Oxoglutarate <=> Phenylpyruvate + L-Glutamate (R00694, EC 2.6.1.9). Catalysed by histidinol-phosphate aminotransferase: C9I84_087.
